Organism: Sporisorium reilianum SRZ2. Proteins placed by automatic annotation (unreviewed entries).

Other members. Genes: sr16456 (E6ZUH1), sr16724 (E6ZVQ8)

Pathway: protein neddylation (protein modification) in Sporisorium reilianum SRZ2.
